Organism: Pedobacter terrae. Proteins placed by automatic annotation (unreviewed entries).

Sub-pathway: CMP-3-deoxy-D-manno-octulosonate from 3-deoxy-D-manno-octulosonate and CTP
Step 1 of 1: 3-deoxy-manno-octulosonate cytidylyltransferase (EC 2.7.7.38). Genes: kdsB (SAMN05421827_109198, A0A1G7WD18)
  3-deoxy-alpha-D-manno-oct-2-ulosonate + CTP = CMP-3-deoxy-beta-D-manno-octulosonate + diphosphate [RHEA:23448]

Pathway: CMP-3-deoxy-D-manno-octulosonate biosynthesis (nucleotide-sugar biosynthesis) in Pedobacter terrae.
